# Predicted complex ARHGEF38-CLASP1
Organism: Homo sapiens
Complex Portal accession: CPX-10763

Components:
CLASP1 (CLIP-associating protein 1, UniProt Q7Z460)
ARHGEF38 (Rho guanine nucleotide exchange factor 38, UniProt Q9NXL2)

hu.MAP: huMAP3_01699.1
Evidence: machine learning method evidence used in automatic assertion (ECO:0008004)